Clusters of the STRING functional association network
Organism: Streptomyces platensis
Each line gives the genes, then the name.

rhtC, oxyR_1, OSY48357.1, pyrG_1, cysL_1, OSY48360.1, OSY48397.1, hcaR_1, gltC_1, gltC_2, gltC_3, hcaR_2, cysL_2, oxyR_2, gltR_1, gltC_4, OSY46818.1, OSY46819.1, benM_1, OSY46821.1, gltR_2, OSY46952.1, gltC_5, gltC_6, hcaR_4, cmpR, gltC_8, gltC_9, fabG_10, OSY44610.1, gltC_10, cynR_1, gltC_11, gltC_12, gltC_13, hcaR_5, ydbC, OSY41978.1, gltC_15, fabG_12, hcaR_6, OSY41988.1, gltC_16, OSY41885.1, hcaR_7, pepQ, cynR_2, OSY39006.1, gltC_17, hcaR_8, catM, benM_3, OSY38631.1, OSY38632.1, OSY37921.1, cysL_3 -> LysR, substrate-binding, and Efflux transmembrane transporter activity
rhtC, oxyR_1, hcaR_1, gltC_1, gltC_2, gltC_3, hcaR_2, cysL_2, oxyR_2, gltR_1, gltC_4, OSY46818.1, OSY46819.1, benM_1, OSY46821.1, gltR_2, OSY46952.1, gltC_5, gltC_6, hcaR_4, cmpR, gltC_8, gltC_9, fabG_10, OSY44610.1, gltC_10, cynR_1, gltC_11, gltC_12, gltC_13, hcaR_5, ydbC, OSY41978.1, gltC_15, fabG_12, hcaR_6, OSY41988.1, gltC_16, OSY41885.1, hcaR_7, cynR_2, OSY39006.1, gltC_17, hcaR_8, catM, benM_3, OSY38631.1, OSY38632.1, OSY37921.1, cysL_3 -> LysR, substrate-binding, and Efflux transmembrane transporter activity
rhtC, oxyR_1, hcaR_1, gltC_1, gltC_2, gltC_3, hcaR_2, cysL_2, oxyR_2, gltR_1, gltC_4, OSY46818.1, OSY46819.1, benM_1, OSY46821.1, gltR_2, OSY46952.1, gltC_5, gltC_6, hcaR_4, cmpR, gltC_8, gltC_9, cynR_1, gltC_11, gltC_12, gltC_13, hcaR_5, fabG_12, hcaR_6, OSY41988.1, gltC_16, OSY41885.1, hcaR_7, cynR_2, OSY39006.1, gltC_17, hcaR_8, catM, benM_3, OSY38631.1, OSY38632.1, OSY37921.1, cysL_3 -> LysR, substrate-binding, and Efflux transmembrane transporter activity
rhtC, oxyR_1, hcaR_1, gltC_1, gltC_2, gltC_3, hcaR_2, cysL_2, oxyR_2, gltR_1, gltC_4, OSY46818.1, OSY46819.1, benM_1, OSY46821.1, gltR_2, OSY46952.1, gltC_5, gltC_6, hcaR_4, cmpR, gltC_8, gltC_9, cynR_1, gltC_11, gltC_12, gltC_13, hcaR_5, gltC_16, OSY41885.1, hcaR_7, cynR_2, hcaR_8, catM, benM_3, OSY38631.1, OSY38632.1, OSY37921.1, cysL_3 -> LysR, substrate-binding, and Efflux transmembrane transporter activity
rhtC, oxyR_1, hcaR_1, gltC_1, gltC_2, gltC_3, hcaR_2, cysL_2, oxyR_2, gltR_1, gltC_4, gltR_2, OSY46952.1, gltC_5, gltC_6, hcaR_4, cmpR, gltC_8, gltC_9, cynR_1, gltC_11, gltC_12, gltC_13, hcaR_5, hcaR_7, cynR_2, hcaR_8, catM, benM_3, OSY38631.1, OSY38632.1, OSY37921.1, cysL_3 -> LysR, substrate-binding
hcaR_1, gltC_1, gltC_2, gltC_3, hcaR_2, cysL_2, oxyR_2, gltR_1, gltC_4, gltR_2, OSY46952.1, gltC_5, gltC_6, hcaR_4, cmpR, gltC_8, gltC_9, cynR_1, gltC_11, gltC_12, gltC_13, hcaR_5, hcaR_7, cynR_2, hcaR_8, catM, OSY37921.1, cysL_3 -> LysR, substrate-binding
hcaR_1, gltC_1, gltC_2, gltC_3, hcaR_2, cysL_2, oxyR_2, gltR_1, gltC_4, gltC_5, gltC_6, hcaR_4, cmpR, gltC_9, cynR_1, gltC_11, gltC_12, gltC_13, hcaR_5, hcaR_7, cynR_2, hcaR_8, catM -> LysR, substrate-binding
gltC_1, gltC_2, gltC_3, oxyR_2, gltC_5, cmpR, gltC_12, hcaR_5, hcaR_7, hcaR_8 -> LysR, substrate-binding
gltC_1, gltC_2, oxyR_2, gltC_12, hcaR_5 -> LysR, substrate-binding
hcaR_1, cysL_2, gltC_4, hcaR_4, gltC_13, cynR_2, catM -> LysR, substrate-binding
fabG_12, hcaR_6, OSY41988.1, OSY39006.1, gltC_17 -> Mixed, incl. Carbonyl reductase [NADPH] 1-like, and FG-GAP repeat
OSY48357.1, pyrG_1, cysL_1, OSY48360.1, OSY48397.1, pepQ -> Mixed, incl. Dipeptidase, and CTP synthase
OSY47845.1, OSY47851.1, OSY47852.1, OSY45698.1, leuO_2, ptpA_2, OSY45703.1, OSY45704.1 -> Mixed, incl. Protein tyrosine phosphatase activity, and Beta-lactamase superfamily domain
OSY45622.1, deoC, aldA, betB_2, OSY45626.1 -> Mixed, incl. Bacterial PH domain, and Deoxyribonucleotide catabolic process
OSY48405.1, ynfM_3, gltC_14, OSY42650.1, OSY41901.1, gpr_3 -> Mixed, incl. Protein of unknown function (DUF664), and Aldo/keto reductase family
OSY48140.1, OSY48141.1, OSY48142.1, OSY48143.1, OSY48000.1, OSY46785.1, pepPI_2, OSY45594.1, ripA, hutH_1, gltC_7, ynfM_2, OSY43874.1, OSY42673.1, OSY42674.1, OSY42675.1, OSY42676.1, rbsR_2, OSY42678.1, sigG, hutH_2, OSY42687.1, OSY42688.1, OSY42689.1, OSY42690.1, hutU, amaB, OSY42693.1, hutI, qdoI, benM_2, OSY38824.1, OSY38306.1, hipB, OSY38308.1, ade, OSY36497.1, ectC, ectB, ectA, OSY36501.1, OSY36502.1, yegW_2, yegW_3, OSY36038.1, OSY35640.1, OSY35641.1, srpR, OSY35401.1 -> Mixed, incl. Formate metabolic process, and Ectoine metabolic process
OSY48000.1, OSY46785.1, pepPI_2, OSY45594.1, ripA, OSY43874.1, qdoI, benM_2, OSY38824.1, OSY38306.1, hipB, OSY38308.1, OSY36497.1, ectC, ectB, ectA, OSY36501.1, OSY36502.1, yegW_2, yegW_3, OSY36038.1, OSY35640.1, OSY35641.1, srpR, OSY35401.1 -> Mixed, incl. Ectoine metabolic process, and AraC-like ligand binding domain
pepPI_2, OSY43874.1, OSY38824.1, OSY36497.1, ectC, ectB, ectA, OSY36501.1, OSY36502.1, OSY35401.1 -> Ectoine metabolic process, and Aminopeptidase P, N-terminal
OSY38824.1, OSY36497.1, ectC, ectB, ectA -> Ectoine metabolic process
OSY48000.1, OSY46785.1, OSY45594.1, ripA, qdoI, benM_2, yegW_2, yegW_3, OSY36038.1, OSY35640.1, OSY35641.1, srpR -> Mixed, incl. AraC-like ligand binding domain, and The UbiC transcription regulator-associated (UTRA) domain is a conserved ligand-binding domain that has a similar fold to PUBMED:12757941. It is believed to modulate activity of bacterial transcription factors in response to binding small molecules.
OSY46785.1, qdoI, benM_2, OSY35640.1, OSY35641.1, srpR -> Mixed, incl. EutQ-like cupin domain, and Pantothenate kinase activity
OSY48000.1, OSY45594.1, ripA, yegW_2, yegW_3, OSY36038.1 -> Mixed, incl. Methyltransferase TcmP-like, and Ribosomal RNA adenine dimethylase
OSY48140.1, OSY48141.1, OSY48142.1, OSY48143.1, hutH_1, gltC_7, ynfM_2, OSY42673.1, OSY42674.1, OSY42675.1, OSY42676.1, rbsR_2, OSY42678.1, sigG, hutH_2, OSY42687.1, OSY42688.1, OSY42689.1, OSY42690.1, hutU, amaB, OSY42693.1, hutI, ade -> Mixed, incl. Formate metabolic process, and Response to acid chemical
OSY48140.1, OSY48141.1, OSY48142.1, OSY48143.1, hutH_1, hutH_2, hutU, amaB, OSY42693.1, hutI, ade -> Mixed, incl. Formate metabolic process, and GTPase regulator activity
hutH_1, hutH_2, hutU, amaB, OSY42693.1, hutI -> Histidine metabolism, and Aromatic amino acid lyase
OSY47944.1, gbsA_1, puuP_2, codA_1, alkJ, prr_1, prr_2 -> Mixed, incl. Aminobutyraldehyde dehydrogenase, and Glucose-methanol-choline oxidoreductase
OSY42673.1, OSY42674.1, OSY42675.1, OSY42676.1, rbsR_2 -> Mixed, incl. Cysteine dioxygenase type I, and Purine-cytosine permease Fcy2/21/22
lldR_1, yvoA_1, allR, lutR_1, pdhR_2, OSY46768.1, yjaB_1, mcbR_1, garP, mcbR_2, OSY46352.1, OSY46354.1, pcp_1, OSY46356.1, OSY46357.1, OSY46358.1, pxpA, kipI, kipA, apc3, pobR, lldR_2, lutR_2, gylR_1, lutR_3, csiR, mcbR_3, OSY44823.1, kipR, ydfH, yurK_1, OSY44526.1, yurK_2, lldR_3, yegW_1, OSY41398.1, ygbN, yabJ_3, kdgR_2, OSY41403.1, OSY41404.1, OSY41406.1, gylR_2, pcaR_2, lldR_4, lutR_5, OSY37804.1, yvoA_4, iclR_1, iclR_2, lutR_6, yvoA_6, OSY35942.1, ftsK_4, OSY35944.1, OSY35567.1, kdgR_3, lutR_7 -> Mixed, incl. Helix_turn_helix gluconate operon transcriptional repressor, and Transcription regulator IclR, C-terminal
lldR_1, yvoA_1, allR, lutR_1, pdhR_2, OSY46768.1, yjaB_1, mcbR_1, garP, mcbR_2, OSY46352.1, OSY46354.1, pcp_1, OSY46356.1, OSY46357.1, OSY46358.1, pxpA, kipI, kipA, apc3, pobR, lldR_2, lutR_2, gylR_1, lutR_3, csiR, mcbR_3, OSY44823.1, kipR, ydfH, yurK_1, OSY44526.1, yurK_2, lldR_3, yegW_1, gylR_2, pcaR_2, lldR_4, lutR_5, OSY37804.1, yvoA_4, iclR_1, iclR_2, lutR_6, yvoA_6, OSY35942.1, ftsK_4, OSY35944.1, OSY35567.1, kdgR_3, lutR_7 -> Mixed, incl. GntR, C-terminal, and Transcription regulator IclR, C-terminal
lldR_1, yvoA_1, lutR_1, pdhR_2, mcbR_2, lldR_2, lutR_2, lutR_3, csiR, mcbR_3, ydfH, yurK_1, OSY44526.1, yurK_2, lldR_3, yegW_1, lldR_4, lutR_5, OSY37804.1, yvoA_4, lutR_6, yvoA_6, OSY35942.1, ftsK_4, OSY35944.1, lutR_7 -> GntR, C-terminal, and UbiC transcription regulator-associated
lldR_1, yvoA_1, lutR_1, pdhR_2, mcbR_2, lldR_2, lutR_2, lutR_3, csiR, mcbR_3, ydfH, yurK_2, lldR_3, yegW_1, lldR_4, lutR_5, lutR_6, lutR_7 -> GntR, C-terminal
lutR_1, pdhR_2, mcbR_2, lldR_2, lutR_2, lutR_3, csiR, mcbR_3, ydfH, lldR_3, lutR_5, lutR_6, lutR_7 -> GntR, C-terminal
lutR_1, mcbR_3, lldR_3, lutR_5, lutR_6 -> This entry represents the C-terminal ligand binding domain of many members of the GntR family. This domain probably binds to a range of effector molecules that regulate the transcription of genes through the action of the N-terminal DNA-binding ...
mcbR_2, lldR_2, lutR_2, csiR, lutR_7 -> This entry represents the C-terminal ligand binding domain of many members of the GntR family. This domain probably binds to a range of effector molecules that regulate the transcription of genes through the action of the N-terminal DNA-binding ...
yurK_1, OSY44526.1, yvoA_6, OSY35942.1, ftsK_4, OSY35944.1 -> Mixed, incl. UbiC transcription regulator-associated, and FtsK domain
allR, OSY46352.1, OSY46354.1, pcp_1, OSY46356.1, OSY46357.1, OSY46358.1, pxpA, kipI, kipA, apc3, pobR, gylR_1, OSY44823.1, kipR, gylR_2, pcaR_2, iclR_1, iclR_2, OSY35567.1, kdgR_3 -> Mixed, incl. Transcription regulator IclR, C-terminal, and 5-oxoprolinase (ATP-hydrolyzing) activity
pcp_1, OSY46356.1, OSY46357.1, OSY46358.1, pxpA, kipI, kipA, apc3 -> Mixed, incl. 5-oxoprolinase (ATP-hydrolyzing) activity, and Cyclophilin-like domain superfamily
pobR, gylR_1, kipR, gylR_2, pcaR_2, iclR_2 -> Helix_turn_helix isocitrate lyase regulation
ygbN, yabJ_3, kdgR_2, OSY41403.1, OSY41404.1 -> Mixed, incl. GntP family permease, and D-serine metabolic process
nbaC, amnD, OSY48194.1, ntaB_1, OSY48196.1, amnE, mhpE, mhpF, amnF, psuG, stp_1, OSY48236.1, OSY48238.1, OSY48239.1, embR_1, nodD2, OSY47779.1, OSY47810.1, cdhR_2, nphR_1, mhqR_1, nhaS3_1, embR_2, OSY47445.1, styA_2, cdhR_3, OSY47000.1, OSY46836.1, OSY46837.1, OSY46838.1, OSY45932.1, araC_1, OSY45819.1, cdhR_5, nphR_2, msrR, perR_2, OSY42606.1, melR, OSY42609.1, embR_4, embR_5, yvhJ_2, OSY36780.1, bphC_2, nicC_2, OSY36783.1, OSY36784.1, yhjX, OSY34786.1 -> Mixed, incl. Helix_turn_helix, arabinose operon control protein, and Dioxin degradation
